Creatine biosynthesis in Neomonachus schauinslandi

Class: Amine and polyamine biosynthesis. Proteins placed by automatic annotation (unreviewed entries).

Sub-pathway: creatine from L-arginine and glycine
Step 1 of 2: glycine amidinotransferase (EC 2.1.4.1). Genes: GATM (A0A2Y9HHX8)
  L-arginine + glycine = guanidinoacetate + L-ornithine [RHEA:13201]
  4-aminobutanoate + L-arginine = 4-guanidinobutanoate + L-ornithine [RHEA:75939]
  taurine + L-arginine = taurocyamine + L-ornithine [RHEA:75947]
  beta-alanine + L-arginine = 3-guanidinopropanoate + L-ornithine [RHEA:75943]
Step 2 of 2: guanidinoacetate N-methyltransferase (EC 2.1.1.2). Genes: GAMT (A0A2Y9IAK5)
  guanidinoacetate + S-adenosyl-L-methionine = creatine + S-adenosyl-L-homocysteine + H(+) [RHEA:10656]
